L-homocysteine biosynthesis in Anaerosacchariphilus polymeriproducens

Class: Amino-acid biosynthesis. Proteins placed by automatic annotation (unreviewed entries).

Sub-pathway: L-homocysteine from S-adenosyl-L-homocysteine
Step 1 of 1: adenosylhomocysteinase (EC 3.13.2.1). Genes: DWV06_11230 (A0A371ATS0)
  S-adenosyl-L-homocysteine + H2O = L-homocysteine + adenosine [RHEA:21708]
